alpha-Linolenic acid metabolism - Acinetobacter bereziniae
KEGG pathway aber00592
Organism: Acinetobacter bereziniae (Prokaryotes > Bacteria > other Gammaproteobacteria > Acinetobacter)
Genes are placed on KEGG's reference pathway by orthology. The organism may not use every step.
Class: Metabolism > Lipid metabolism

Reactions
  3-Oxo-OPC8-CoA => OPC6-CoA. OPC6-CoA + Acetyl-CoA <=> CoA + 3-Oxo-OPC8-CoA (R07891, EC 2.3.1.16). Catalysed by acetyl-CoA acyltransferase: fadA (BSR55_19745).
  3-Oxo-OPC6-CoA => OPC4-CoA. OPC4-CoA + Acetyl-CoA <=> CoA + 3-Oxo-OPC6-CoA (R07895, EC 2.3.1.16). Catalysed by acetyl-CoA acyltransferase: fadA.
  3-Oxo-OPC4-CoA => (+)-7-Isojasmonic acid CoA. (+)-7-Isojasmonic acid CoA + Acetyl-CoA <=> CoA + 3-Oxo-OPC4-CoA (R07899, EC 2.3.1.16). Catalysed by acetyl-CoA acyltransferase: fadA.
  Phosphatidylcholine => (9Z,12Z,15Z)-Octadecatrienoic acid. Phosphatidylcholine + H2O <=> 1-Acyl-sn-glycero-3-phosphocholine + (9Z,12Z,15Z)-Octadecatrienoic acid (R07859, EC 3.1.1.4). Catalysed by phospholipase A1/A2: BSR55_11995.
  Phosphatidylcholine => (9Z,12Z,15Z)-Octadecatrienoic acid. Phosphatidylcholine + H2O <=> 2-Acyl-sn-glycero-3-phosphocholine + (9Z,12Z,15Z)-Octadecatrienoic acid (R07860, EC 3.1.1.32). Catalysed by phospholipase A1/A2: BSR55_11995.

Compounds on the reference map, across all species
Phosphatidylcholine; (9S,13S,15Z)-12-Oxophyto-10,15-dienoate; (9Z,15Z)-(13S)-12,13-Epoxyoctadeca-9,11,15-trienoic acid; (9S,13S,15Z)-12-Oxo-10,11-dihydrophyto-15-enoate; 13(S)-HPOT; (9Z,12Z,15Z)-Octadecatrienoic acid; (-)-Jasmonic acid; 3-Hexenol; Methyl jasmonate; Stearidonic acid; Traumatic acid; Traumatin; 3-Hexenal; 12-Oxo-9(Z)-dodecenoic acid; 13(S)-HOT; (+)-7-Isojasmonic acid; (+)-7-Isomethyljasmonate; Etherolenic acid; Colnelenic acid; 9(S)-HPOT; 9-Oxononanoic acid; 3,6-Nonadienal; 9,10-EOT; 10-OPDA; 9(S)-HOT; OPC8-CoA; trans-2-Enoyl-OPC8-CoA; 3-Oxo-OPC8-CoA; OPC6-CoA; trans-2-Enoyl-OPC6-CoA; 3-Oxo-OPC6-CoA; OPC4-CoA; trans-2-Enoyl-OPC4-CoA; 3-Oxo-OPC4-CoA; (+)-7-Isojasmonic acid CoA; 2(R)-HPOT; 2(R)-HOT; Heptadecatrienal; Norlinolenic acid; Volicitin; 17-Hydroxylinolenic acid; (3Z)-Hex-3-en-1-yl acetate; 9-Hydroxy-12-oxo-10(E),15(Z)-octadecadienoic acid; 9-Hydroxy-12-oxo-15(Z)-octadecenoic acid
